Pathway: RIG-I-like receptor signaling pathway - Caretta caretta (Loggerhead turtle)
KEGG pathway ccay04622
Organism: Caretta caretta (Loggerhead turtle) (Eukaryotes > Animals > Reptiles > Testudines)
Projected from a reference pathway through KEGG orthologs, so not all of it need apply to this organism.
Class: Organismal Systems > Immune system

Interactions and regulation (reference wiring, genes placed by orthology):
  Key: -> activation, -| inhibition, => induced expression, =| repressed expression, --- binding, -+- dissociation, ..> indirect effect, -/- lost interaction, ... state change.
  TRIM25/RNF135 -> RIGI (ubiquitination)
  RIGI -> MAVS
  MAVS --- TRAF3; TRADD; TRAF2; TRAF6
  TRADD --- TRAF3; TANK; the complex of FADD + RIPK1
  TRAF3 --- TANK
  TRAF2 -> MAP3K7
  MAP3K7 -> NFKB1/RELA; MAPK14 group (MAPK14, MAPK13, MAPK11, 125630653 [P38]) (indirect effect)
  NFKB1/RELA => 125637195 [IFNA]; 125637441 [IFNE]; 125635330 [IL8] group (125635330 [IL8], 125635331 [IL8], 125635332 [IL8], 125636109 [IL8]); TNF/125621277 [TNF]; IL12A/IL12B/125636061 [IL12B]
  TRAF6 -> MAP3K1
  MAP3K1 -> NFKB1/RELA; MAPK10/MAPK8/MAPK9; MAPK14 group (indirect effect)
  CYLD/125622328 [CYLD]/125632912 [CYLD] -| RIGI
  RNF125 -| RIGI (ubiquitination)
  ISG15 --- RIGI
  the complex of ATG5 + ATG12 --- RIGI; MAVS
  STING1 --- MAVS
  SIKE1 -| IKBKE
  DDX3X --- TBK1
  PIN1 --- IRF3
  IRF3 => 125637195 [IFNA]; 125637441 [IFNE]
  ADAR -| RNA
  DHX58 -| RIGI
  DHX58 -> IFIH1
  IFIH1 -> MAVS
  TKFC -| IFIH1
  RNF125 -| IFIH1 (ubiquitination)
  ZNFX1 -> MAVS
  NLRX1 -| MAVS
  OTUD5 -| TRAF3
  the complex of TANK + AZI2 + TBKBP1 -> IKBKG
  the complex of IKBKE + TBK1 + IKBKG -> IRF3; IRF7 (phosphorylation)
  IRF7 => 125637195 [IFNA]; 125637441 [IFNE]
  FADD -> the complex of CASP8/125644921 [CASP8] + CASP10
  the complex of CASP8/125644921 [CASP8] + CASP10 -> the complex of CHUK + IKBKB + IKBKG (indirect effect)
  IKBKB phosphorylates NFKBIB/NFKBIA
  NFKBIB/NFKBIA -+- NFKB1/RELA

Genes:
  TKFC (125639162): triokinase/FMN cyclase isoform X1 [K00863; EC 2.7.1.28, 2.7.1.29, 4.6.1.15]
  FADD (125638669): FAS-associated death domain protein [K02373]
  NFKB1 (125635313): nuclear factor NF-kappa-B p105 subunit isoform X1 [K02580]
  NFKBIB (125628182): LOW QUALITY PROTEIN: NF-kappa-B inhibitor beta [K02581]
  RIPK1 (125632091): receptor-interacting serine/threonine-protein kinase 1 [K02861; EC 2.7.11.1]
  TNF (125621230): tumor necrosis factor superfamily, member 2 [K03156]
  125621277: tumor necrosis factor superfamily, member 2 [K03156]
  TRADD (125645273): tumor necrosis factor receptor type 1-associated DEATH domain protein [K03171]
  TRAF2 (125623442): TNF receptor-associated factor 2 isoform X1 [K03173; EC 2.3.2.27]
  TRAF3 (125638326): TNF receptor-associated factor 3 [K03174]
  TRAF6 (125637892): TNF receptor-associated factor 6 isoform X1 [K03175; EC 2.3.2.27]
  125644921: caspase-8-like [K04398; EC 3.4.22.61]
  CASP8 (125644922): caspase-8 [K04398; EC 3.4.22.61]
  CASP10 (125644919): caspase-10-like [K04400; EC 3.4.22.63]
  MAP3K1 (125636790): mitogen-activated protein kinase kinase kinase 1 [K04416; EC 2.7.11.25]
  MAP3K7 (125634374): mitogen-activated protein kinase kinase kinase 7 isoform X1 [K04427; EC 2.7.11.25]
  MAPK10 (125635834): mitogen-activated protein kinase 10 isoform X1 [K04440; EC 2.7.11.24]
  MAPK8 (125640528): mitogen-activated protein kinase 8 isoform X1 [K04440; EC 2.7.11.24]
  MAPK9 (125640964): mitogen-activated protein kinase 9 isoform X1 [K04440; EC 2.7.11.24]
  MAPK14 (125625009): mitogen-activated protein kinase 14 isoform X1 [K04441; EC 2.7.11.24]
  MAPK13 (125625183): mitogen-activated protein kinase 13 [K04441; EC 2.7.11.24]
  125630653: mitogen-activated protein kinase 12-like [K04441; EC 2.7.11.24]
  MAPK11 (125630656): mitogen-activated protein kinase 11 isoform X1 [K04441; EC 2.7.11.24]
  CHUK (125640184): inhibitor of nuclear factor kappa-B kinase subunit alpha [K04467; EC 2.7.11.10]
  NFKBIA (125638753): NF-kappa-B inhibitor alpha [K04734]
  RELA (125639301): transcription factor p65 isoform X1 [K04735]
  IL12A (125642736): interleukin 12A [K05406]
  TBK1 (125630251): serine/threonine-protein kinase TBK1 isoform X1 [K05410; EC 2.7.11.10]
  IRF3 (125628494): LOW QUALITY PROTEIN: interferon regulatory factor 3 [K05411]
  125637195: interferon beta-like [K05414]
  125636061: interleukin 12B [K05425]
  IL12B (125641222): interleukin 12B [K05425]
  125637441: interferon epsilon [K05442]
  IKBKB (125626298): inhibitor of nuclear factor kappa-B kinase subunit beta isoform X1 [K07209; EC 2.7.11.10]
  IKBKG (125628486): NF-kappa-B essential modulator isoform X1 [K07210]
  IKBKE (125625186): inhibitor of nuclear factor kappa-B kinase subunit epsilon isoform X1 [K07211; EC 2.7.11.10]
  ATG12 (125637162): ubiquitin-like protein ATG12 [K08336]
  ATG5 (125634325): autophagy-related protein 5 [K08339]
  125622328: ubiquitin carboxyl-terminal hydrolase CYLD-like isoform X1 [K08601; EC 3.4.19.12]
  125632912: ubiquitin carboxyl-terminal hydrolase CYLD-like [K08601; EC 3.4.19.12]
  CYLD (125645384): ubiquitin carboxyl-terminal hydrolase CYLD isoform X1 [K08601; EC 3.4.19.12]
  IRF7 (125638692): interferon regulatory factor 7 [K09447]
  PIN1 (125627606): peptidyl-prolyl cis-trans isomerase NIMA-interacting 1 [K09578; EC 5.2.1.8]
  125635330: interleukin-8-like [K10030]
  125635331: interleukin-8-like [K10030]
  125635332: interleukin-8-like [K10030]
  125636109: interleukin-8-like [K10030]
  TRIM25 (125621730): E3 ubiquitin/ISG15 ligase TRIM25-like isoform X1 [K10652; EC 2.3.2.27]
  RNF135 (125621881): E3 ubiquitin-protein ligase RNF135-like [K10652; EC 2.3.2.27]
  DDX3X (125642786): ATP-dependent RNA helicase DDX3X isoform X1 [K11594; EC 5.6.2.7]
  ISG15 (125623152): ubiquitin-like protein ISG15 [K12159]
  RNF125 (125630982): E3 ubiquitin-protein ligase RNF125 [K12170; EC 2.3.2.27]
  RIGI (125637340): antiviral innate immune response receptor RIG-I isoform X1 [K12646; EC 5.6.2.6]
  IFIH1 (125645189): interferon-induced helicase C domain-containing protein 1 isoform X1 [K12647; EC 5.6.2.6]
  MAVS (125635109): mitochondrial antiviral-signaling protein [K12648]
  DHX58 (125626685): ATP-dependent RNA helicase DHX58 [K12649; EC 5.6.2.6]
  TANK (125644785): TRAF family member-associated NF-kappa-B activator [K12650]
  AZI2 (125631635): 5-azacytidine-induced protein 2 [K12651]
  TBKBP1 (125626852): TANK-binding kinase 1-binding protein [K12652]
  NLRX1 (125625532): NLR family member X1 [K12653]
  STING1 (125641391): stimulator of interferon genes protein [K12654]
  OTUD5 (125628242): OTU domain-containing protein 5 isoform X1 [K12655; EC 3.4.19.12]
  SIKE1 (125625223): suppressor of IKK-epsilon [K12656]
  ADAR (125625912): double-stranded RNA-specific adenosine deaminase [K12968; EC 3.5.4.37]
  ZNFX1 (125622296): NFX1-type zinc finger-containing protein 1 [K27391]
